One subsystem of AGORA2 Pseudomonas fluorescens F113, a genome-scale metabolic model of Pseudomonas fluorescens F113, version 2.01: 27 reactions and 53 genes.
Reactions are grouped by the subsystem they have in other AGORA2 strains.

- Ethanol + NAD+ <-> Acetaldehyde + H+ + NADH in the cytoplasm. alcohol dehydrogenase (ethanol) (EC 1.1.1.1, 1.1.1.71), encoded by PSF113_RS37270 or PSF113_RS51340 or PSF113_RS40635 or PSF113_RS45455 or PSF113_RS46130 or PSF113_RS57530 or PSF113_RS50410.
- Acetaldehyde + H2O + NAD+ -> Acetate + 2 H+ + NADH in the cytoplasm. Aldehyde Dehydrogenase (Acetaldehyde, NAD) (EC 1.2.1.3, 1.2.1.5), encoded by PSF113_RS42955 or PSF113_RS56680 or PSF113_RS43200 or PSF113_RS43565 or PSF113_RS45460 or PSF113_RS41140 or PSF113_RS58650 or PSF113_RS44355 or PSF113_RS54125 or PSF113_RS59600 or PSF113_RS44260 or PSF113_RS56795 or PSF113_RS42985 or PSF113_RS43415 or PSF113_RS47870.
- Acetate + ATP + CoA -> Acetyl-CoA + AMP + Diphosphate in the cytoplasm. Acetyl Coenzyme A Synthetase (EC 6.2.1.1), encoded by PSF113_RS53255 or PSF113_RS55785.
- S-Acetyldihydrolipoamide + CoA <-> Acetyl-CoA + dihydrolipoamide in the cytoplasm. pyruvate dehydrogenase (dihydrolipoamide) reversible (EC 2.3.1.12), encoded by PSF113_RS32840 or PSF113_RS49255.
- dihydrolipoamide + NAD+ -> H+ + lipoamide + NADH in the cytoplasm. pyruvate dehydrogenase (dihydrolipoamide dehydrogenase) (EC 1.8.1.4), encoded by PSF113_RS42255 or PSF113_RS51935 or PSF113_RS60220.
- D-Glyceraldehyde + H2O + NAD+ -> D-glycerate + 2 H+ + NADH in the cytoplasm. aldehyde dehydrogenase D glyceraldehyde NAD, encoded by PSF113_RS43200 or PSF113_RS56680 or PSF113_RS42955 or PSF113_RS45460 or PSF113_RS43565 or PSF113_RS41140 or PSF113_RS54125 or PSF113_RS44355 or PSF113_RS58650 or PSF113_RS59600 or PSF113_RS44260 or PSF113_RS47870 or PSF113_RS43415 or PSF113_RS56795 or PSF113_RS42985.
- D-Glycerate 2-phosphate <-> H2O + Phosphoenolpyruvate in the cytoplasm. Enolase (EC 4.2.1.11), encoded by 1114970.3.1170_3.peg.
- ADP + H+ + Phosphoenolpyruvate -> ATP + Pyruvate in the cytoplasm. Pyruvate Kinase (EC 2.7.1.40), encoded by 1114970.3.4346_36.peg or 1114970.3.4745_36.peg.
- L-lactate + NAD+ <-> H+ + NADH + Pyruvate in the cytoplasm. L-Lactate Dehydrogenase (EC 1.1.1.27), no gene assigned.
- ATP + H2O + Pyruvate -> AMP + 2 H+ + Phosphoenolpyruvate + phosphate in the cytoplasm. phosphoenolpyruvate synthase (EC 2.7.9.2), encoded by PSF113_RS31345 or PSF113_RS39255.
- ATP + D-Fructose 1-phosphate -> ADP + D-Fructose 1,6-bisphosphate + H+ in the cytoplasm. fructose-1-phosphate kinase (EC 2.7.1.56), encoded by PSF113_RS34795 and unknown gene.
- D-Fructose 1,6-bisphosphate <-> Dihydroxyacetone phosphate + Glyceraldehyde 3-phosphate in the cytoplasm. Fructose-Bisphosphate Aldolase (EC 4.1.2.13), encoded by 1114970.3.5595_5.peg.
- Dihydroxyacetone phosphate <-> Glyceraldehyde 3-phosphate in the cytoplasm. Triose-Phosphate Isomerase (EC 5.3.1.1), encoded by 1114970.3.882_45.peg.
- Glyceraldehyde 3-phosphate + NAD+ + phosphate <-> 3-Phospho-D-glyceroyl phosphate + H+ + NADH in the cytoplasm. Glyceraldehyde-3-Phosphate Dehydrogenase (EC 1.2.1.12, 1.2.1.59), encoded by 1114970.3.1300_11.peg or 1114970.3.2081_11.peg or 1114970.3.2834_13.peg.
- Glyceraldehyde 3-phosphate + NADP+ + phosphate <-> 3-Phospho-D-glyceroyl phosphate + H+ + NADPH in the cytoplasm. D-Glyceraldehyde-3-phosphate:NADP+ oxidoreductase(phosphorylating) (EC 1.2.1.13, 1.2.1.59), encoded by 1114970.3.2834_13.peg or 1114970.3.4058_15.peg.
- 3-Phospho-D-glycerate + ATP <-> 3-Phospho-D-glyceroyl phosphate + ADP in the cytoplasm. Phosphoglycerate Kinase (EC 2.7.2.3), encoded by 1114970.3.5598_30.peg.
- D-Fructose 1,6-bisphosphate + H2O -> D-Fructose 6-phosphate + phosphate in the cytoplasm. Fructose-Bisphosphatase (EC 3.1.3.11), encoded by 1114970.3.379_8.peg.
- beta-D-glucose 6-phosphate <-> D-Fructose 6-phosphate in the cytoplasm. beta-D-Glucose 6-phosphate ketol-isomerase (EC 5.3.1.9), encoded by PSF113_RS55780.
- ATP + D-Fructose 6-phosphate -> ADP + D-Fructose 1,6-bisphosphate + H+ in the cytoplasm. Phosphofructokinase (EC 2.7.1.11), no gene assigned.
- D-Glucose 6-phosphate <-> D-Fructose 6-phosphate in the cytoplasm. Glucose-6-Phosphate Isomerase (EC 5.3.1.9), encoded by 1114970.3.5101_27.peg.
- beta D-glucose <-> D-glucose in the cytoplasm. aldose 1-epimerase (glucose), reversible (EC 5.1.3.3), encoded by PSF113_RS30800 or PSF113_RS49885 or PSF113_RS36850 or PSF113_RS42280.
- ATP + D-glucose -> ADP + D-Glucose 6-phosphate + H+ in the cytoplasm. Hexokinase (D-Glucose:ATP) (EC 2.7.1.1, 2.7.1.2), encoded by PSF113_RS36805.
- D-Glucose 6-phosphate <-> beta-D-glucose 6-phosphate in the cytoplasm. alpha-D-Glucose 6-phosphate ketol-isomerase (EC 5.3.1.9), encoded by PSF113_RS55780.
- D-Glucose 1-phosphate <-> D-Glucose 6-phosphate in the cytoplasm. Phosphoglucomutase (EC 5.4.2.2, 5.4.2.5, 5.4.2.8), encoded by PSF113_RS59640 or PSF113_RS44420.
- ATP + beta D-glucose -> ADP + beta-D-glucose 6-phosphate + H+ in the cytoplasm. ATPD-glucose 6-phosphotransferase (EC 2.7.1.1), encoded by PSF113_RS36805.
- ATP + D-Tagatose 6-phosphate -> ADP + H+ + D-Tagatose 1,6-biphosphate in the cytoplasm. Phosphofructokinase (EC 2.7.1.11), encoded by unknown gene and PSF113_RS34795.
- D-Glycerate 2-phosphate <-> 3-Phospho-D-glycerate in the cytoplasm. Phosphoglycerate Mutase (EC 5.4.2.1, 5.4.2.11, 5.4.2.12), encoded by 1114970.3.359_34.peg.

Subsystem: Glycolysis/gluconeogenesis